Organism: Caulobacter vibrioides NA1000. Proteins placed by automatic annotation (unreviewed entries).

Member: fructose-bisphosphate aldolase (EC 4.1.2.13). Genes: CCNA_03360 (A0A0H3CBD8)
  beta-D-fructose 1,6-bisphosphate = D-glyceraldehyde 3-phosphate + dihydroxyacetone phosphate [RHEA:14729]

Pathway: Calvin cycle (carbohydrate biosynthesis) in Caulobacter vibrioides NA1000.
